# Fructose and mannose metabolism - Paraburkholderia sp. SOS3
KEGG pathway para00051
Organism: Paraburkholderia sp. SOS3 (Prokaryotes > Bacteria > Betaproteobacteria > Paraburkholderia)
Projected from a reference pathway through KEGG orthologs, so not all of it need apply to this organism.
Only part of this genome's gene assignments is listed here.
Class: Metabolism > Carbohydrate metabolism

[GDP-Man biosynthesis, Fru-6P => GDP-Man (module M01000, complete in this genome)]
Step 1: D-Fructose 6-phosphate <=> D-Mannose 6-phosphate. D-Mannose 6-phosphate <=> D-Fructose 6-phosphate (R00772, EC 5.3.1.8). Catalysed by mannose-1-phosphate guanylyltransferase / mannose-6-phosphate isomerase: BTO02_11995, BTO02_13175.
Step 2: D-Mannose 6-phosphate <=> D-Mannose 1-phosphate (R01818, EC 5.4.2.8). Catalysed by phosphomannomutase / phosphoglucomutase: BTO02_07230.
Step 3: D-Mannose 1-phosphate => GDP-mannose. GTP + D-Mannose 1-phosphate <=> Diphosphate + GDP-mannose (R00885, EC 2.7.7.13). Catalysed by mannose-1-phosphate guanylyltransferase / mannose-6-phosphate isomerase: BTO02_11995, BTO02_13175.

[GDP-6-deoxy-Tal biosynthesis, GDP-Man => GDP-6-deoxy-Tal (module M01019, complete in this genome)]
Step 1: GDP-mannose => GDP-4-dehydro-6-deoxy-D-mannose. GDP-mannose <=> GDP-4-dehydro-6-deoxy-D-mannose + H2O (R00888, EC 4.2.1.47). Catalysed by GDPmannose 4,6-dehydratase: BTO02_07035, BTO02_11930, BTO02_24965.
Step 2: GDP-4-dehydro-6-deoxy-D-mannose => GDP-6-deoxy-D-talose. GDP-6-deoxy-D-talose + NAD+ <=> GDP-4-dehydro-6-deoxy-D-mannose + NADH + H+ (R03396, EC 1.1.1.135). Catalysed by GDP-6-deoxy-D-talose 4-dehydrogenase: BTO02_07040. Alternatively: GDP-6-deoxy-D-talose + NADP+ <=> GDP-4-dehydro-6-deoxy-D-mannose + NADPH + H+ (R03398, EC 1.1.1.135). Catalysed by GDP-6-deoxy-D-talose 4-dehydrogenase: BTO02_07040.

[Further reactions]
  GDP-4-dehydro-6-deoxy-D-mannose => GDP-L-fucose. GDP-L-fucose + NADP+ <=> GDP-4-dehydro-6-deoxy-D-mannose + NADPH + H+ (R05692, EC 1.1.1.271). Catalysed by GDP-L-fucose synthase: BTO02_24970.
  D-Fructose => D-Fructose 6-phosphate. ATP + D-Fructose <=> ADP + D-Fructose 6-phosphate (R00760, EC 2.7.1.4). Catalysed by fructokinase: BTO02_01870.
  D-Fructose 6-phosphate => D-Fructose 1,6-bisphosphate. ATP + D-Fructose 6-phosphate <=> ADP + D-Fructose 1,6-bisphosphate (R00756, EC 2.7.1.11). Catalysed by 6-phosphofructokinase 2: BTO02_28595.
  D-Fructose 1,6-bisphosphate => D-Fructose 6-phosphate. D-Fructose 1,6-bisphosphate + H2O <=> D-Fructose 6-phosphate + Orthophosphate (R00762, EC 3.1.3.11). Catalysed by fructose-1,6-bisphosphatase I / sedoheptulose-1,7-bisphosphatase: BTO02_23585; fructose-1,6-bisphosphatase I: BTO02_15990.
  D-Fructose 1,6-bisphosphate <=> D-Glyceraldehyde 3-phosphate. D-Fructose 1,6-bisphosphate <=> Glycerone phosphate + D-Glyceraldehyde 3-phosphate (R01068, EC 4.1.2.13). Catalysed by fructose-bisphosphate aldolase, class I: BTO02_32275; fructose-bisphosphate aldolase, class II: BTO02_03515.
  D-Glyceraldehyde 3-phosphate <=> Glycerone phosphate (R01015, EC 5.3.1.1). Catalysed by triosephosphate isomerase (TIM): BTO02_14385.
  D-Fructose 1-phosphate <=> Glycerone phosphate + D-Glyceraldehyde (R02568, EC 4.1.2.13). Catalysed by fructose-bisphosphate aldolase, class I: BTO02_32275; fructose-bisphosphate aldolase, class II: BTO02_03515.
  D-Mannose => D-Mannose 6-phosphate. Protein N(pi)-phospho-L-histidine + D-Mannose <=> Protein histidine + D-Mannose 6-phosphate (R02630, EC 2.7.1.191). Catalysed by mannose PTS system EIIA component: BTO02_02385.
  L-Rhamnofuranose => L-Rhamnono-1,4-lactone. L-Rhamnofuranose + NAD+ <=> L-Rhamnono-1,4-lactone + NADH + H+ (R03942, EC 1.1.1.173). Catalysed by L-rhamnose 1-dehydrogenase: BTO02_31830.
  L-Rhamnonate => 2-Dehydro-3-deoxy-L-rhamnonate. L-Rhamnonate <=> 2-Dehydro-3-deoxy-L-rhamnonate + H2O (R03774, EC 4.2.1.90). Catalysed by L-rhamnonate dehydratase: BTO02_31835.
  2-Dehydro-3-deoxy-L-rhamnonate => 2,4-Diketo-3-deoxy-L-fuconate. 2-Dehydro-3-deoxy-L-rhamnonate + NAD+ <=> 2,4-Diketo-3-deoxy-L-fuconate + NADH + H+ (R11339, EC 1.1.1.401). Catalysed by 2-dehydro-3-deoxy-L-rhamnonate dehydrogenase (NAD+): BTO02_31840.
  2,4-Diketo-3-deoxy-L-fuconate => (S)-Lactate. 2,4-Diketo-3-deoxy-L-fuconate + H2O <=> (S)-Lactate + Pyruvate (R10691, EC 3.7.1.26). Catalysed by 2,4-didehydro-3-deoxy-L-rhamnonate hydrolase: BTO02_05980, BTO02_20885.
  D-Sorbitol <=> D-Fructose. D-Sorbitol + NAD+ <=> D-Fructose + NADH + H+ (R00875, EC 1.1.1.14, 1.1.1.-). Catalysed by L-iditol 2-dehydrogenase: BTO02_05825; galactitol 2-dehydrogenase / sorbitol dehydrogenase: BTO02_03645.
  alpha-D-Glucose <=> D-Fructose (R00878, EC 5.3.1.5). Catalysed by xylose isomerase: BTO02_16740.
  D-Sorbitol => Sorbitol 6-phosphate. Protein N(pi)-phospho-L-histidine + D-Sorbitol <=> Protein histidine + Sorbitol 6-phosphate (R05820, EC 2.7.1.198). Catalysed by glucitol/sorbitol PTS system EIIA component: BTO02_16590; glucitol/sorbitol PTS system EIIB component: BTO02_16595; glucitol/sorbitol PTS system EIIC component: BTO02_16600.
  L-Fuculose 1-phosphate => (S)-Lactaldehyde + Glycerone phosphate. L-Fuculose 1-phosphate <=> Glycerone phosphate + (S)-Lactaldehyde (R02262, EC 4.1.2.17). Catalysed by L-fuculose-phosphate aldolase: BTO02_07775, BTO02_13915, BTO02_29710.
  D-Allose 6-phosphate <=> D-Allulose 6-phosphate (R09030, EC 5.3.1.6). Catalysed by ribose 5-phosphate isomerase B: BTO02_32585.
  L-Fucose => L-Fucono-1,5-lactone. L-Fucose + NAD+ <=> L-Fucono-1,5-lactone + NADH + H+ (R08926, EC 1.1.1.122). Catalysed by D-threo-aldose 1-dehydrogenase: BTO02_01100, BTO02_05520, BTO02_20900, BTO02_22970.
  L-Fucono-1,5-lactone => L-Fuconate. L-Fucono-1,5-lactone + H2O <=> L-Fuconate (R10689, EC 3.1.1.120). Catalysed by L-fucono-1,5-lactonase: BTO02_20895.
  2-Dehydro-3-deoxy-L-fuconate => 2,4-Diketo-3-deoxy-L-fuconate. 2-Dehydro-3-deoxy-L-fuconate + NAD+ <=> 2,4-Diketo-3-deoxy-L-fuconate + NADH + H+ (R10690, EC 1.1.1.434). Catalysed by 2-dehydro-3-deoxy-L-fuconate 4-dehydrogenase: BTO02_20890.
  alpha-L-Fucopyranose <=> beta-L-Fucopyranose (R10764, EC 5.1.3.29). Catalysed by L-fucose mutarotase: BTO02_32260.
  L-Rhamnose => L-Rhamnono-1,4-lactone. L-Rhamnose + NADP+ <=> L-Rhamnono-1,4-lactone + NADPH + H+ (R10788, EC 1.1.1.377, 1.1.1.378). Catalysed by L-rhamnose 1-dehydrogenase: BTO02_31830.
  L-Rhamnose => L-Rhamnono-1,4-lactone. L-Rhamnose + NAD+ <=> L-Rhamnono-1,4-lactone + NADH + H+ (R10995, EC 1.1.1.378). Catalysed by L-rhamnose 1-dehydrogenase: BTO02_31830.
  Mannitol <=> D-Fructose. Mannitol + NAD+ <=> D-Fructose + NADH + H+ (R00868, EC 1.1.1.11). Catalysed by D-arabinitol 4-dehydrogenase: BTO02_03735.
  D-Mannitol 1-phosphate <=> Mannitol. D-Mannitol 1-phosphate + H2O <=> Mannitol + Orthophosphate (R02167, EC 3.1.3.22). Catalysed by mannitol-1-/sugar-/sorbitol-6-phosphatase: BTO02_25115.

[Other genes on the map]
  BTO02_01875: N-acylglucosamine 2-epimerase [K29027; EC 5.3.1.7]

[Modules complete in this genome]
  GDP-L-Fuc biosynthesis, GDP-Man => GDP-L-Fuc (M01016)
  GDP-Man biosynthesis, Fru-6P => GDP-Man (M01000)
  GDP-6-deoxy-Tal biosynthesis, GDP-Man => GDP-6-deoxy-Tal (M01019)
